Mycobacteroides abscessus GD339_RMM4-1
======================================

Carbohydrate-active enzymes of this genome, by CAZy family (locus or protein name [GenBank protein]).
Taxonomy ID: 36809
Lineage: cellular organisms; Bacteria; Bacillati; Actinomycetota; Actinomycetes; Mycobacteriales; Mycobacteriaceae; Mycobacteroides
Glycoside Hydrolases (GH) in 27 proteins; GlycosylTransferases (GT) in 43 proteins; Carbohydrate Esterases (CE) in 17 proteins; Carbohydrate-Binding Modules (CBM) in 5 proteins

GH1 (1): ACHWXO_16110 [XWU48937.1]
GH3 (1): ACHWXO_22195 [XWU52921.1]
GH6 (1): ACHWXO_23820 [XWU50295.1]
GH13 (2): ACHWXO_07670 [XWU51744.1]; ACHWXO_08175 [XWU51829.1]
GH15 (2): ACHWXO_03065 (OtsB) [XWU52566.1]; ACHWXO_08685 [XWU51922.1]
GH16 (2): ACHWXO_23635 [XWU50266.1]; ACHWXO_09145 [XWU52674.1]
GH27 (1): ACHWXO_21635 [XWU49917.1]
GH38 (1): ACHWXO_21250 [XWU49844.1]
GH57 (1): ACHWXO_16990 (fragment) [XWU52821.1]
GH63 (1): ACHWXO_24155 [XWU50353.1]
GH76 (1): ACHWXO_21405 [XWU49875.1]
GH183 (2): ACHWXO_01870 [XWU50720.1]; ACHWXO_17435 [XWU49171.1]
GH184 (1): ACHWXO_02025 [XWU50749.1]
GHnc (8): ACHWXO_04600 [XWU51196.1]; ACHWXO_23840 [XWU50298.1]; ACHWXO_07145 [XWU51652.1]; ACHWXO_08455 [XWU51878.1]; ACHWXO_23935 [XWU50317.1]; ACHWXO_07890 [XWU51783.1]; ACHWXO_06105 [XWU52615.1]; ACHWXO_20505 [XWU49714.1]
GT1 (6): ACHWXO_23400 [XWU50225.1]; ACHWXO_15250 [XWU48783.1]; ACHWXO_20640 [XWU49737.1]; ACHWXO_20625 [XWU49734.1]; ACHWXO_20665 [XWU52893.1]; ACHWXO_23395 [XWU50224.1]
GT2 (7): ACHWXO_04725 [XWU51218.1]; ACHWXO_19200 (MftF) [XWU49486.1]; ACHWXO_01015 [XWU50572.1]; ACHWXO_00860 [XWU50544.1]; ACHWXO_02700 [XWU50865.1]; ACHWXO_10975 [XWU52320.1]; ACHWXO_18125 [XWU49289.1]
GT4 (11): ACHWXO_20395 (MshA) [XWU49693.1]; ACHWXO_10850 [XWU52300.1]; ACHWXO_19755 [XWU49583.1]; ACHWXO_09835 [XWU52119.1]; ACHWXO_07075 (GlgA) [XWU51639.1]; ACHWXO_14410 [XWU48637.1]; ACHWXO_05240 [XWU51308.1]; ACHWXO_05220 [XWU51304.1]; ACHWXO_22305 [XWU50029.1]; ACHWXO_05245 [XWU51309.1]; ACHWXO_16995 [XWU49090.1]
GT20 (1): ACHWXO_20840 [XWU49771.1]
GT28 (1): ACHWXO_09985 (MurG) [XWU52143.1]
GT35 (2): ACHWXO_09215 [XWU52011.1]; ACHWXO_07675 (GlgP) [XWU51745.1]
GT39 (1): ACHWXO_05875 [XWU51426.1]
GT51 (2): ACHWXO_24060 [XWU52964.1]; ACHWXO_02195 (Pona2) [XWU50777.1]
GT53 (3): ACHWXO_00935 [XWU50557.1]; ACHWXO_00950 [XWU50560.1]; ACHWXO_00930 [XWU50556.1]
GT81 (1): ACHWXO_07050 [XWU51635.1]
GT85 (1): ACHWXO_00955 [XWU50561.1]
GT87 (4): ACHWXO_06845 [XWU51597.1]; ACHWXO_01535 [XWU50664.1]; ACHWXO_09880 [XWU52126.1]; ACHWXO_00485 [XWU50474.1]
GT89 (1): ACHWXO_00875 (ZomB) [XWU52980.1]
GT119 (2): ACHWXO_09980 (FtsW) [XWU52142.1]; ACHWXO_00190 [XWU50422.1]
CE1 (4): ACHWXO_00885 [XWU50548.1]; ACHWXO_08245 [XWU51843.1]; ACHWXO_00880 [XWU50547.1]; ACHWXO_00890 [XWU50549.1]
CE4 (3): ACHWXO_06495 [XWU51540.1]; ACHWXO_14620 (PuuE) [XWU52772.1]; ACHWXO_02465 [XWU50823.1]
CE5 (6): ACHWXO_21935 [XWU52916.1]; ACHWXO_18870 [XWU52854.1]; ACHWXO_18860 [XWU52853.1]; ACHWXO_19095 [XWU49467.1]; ACHWXO_16505 [XWU49005.1]; ACHWXO_18875 [XWU49426.1]
CE9 (1): ACHWXO_01955 (NagA) [XWU50736.1]
CE14 (3): ACHWXO_06900 (MshB) [XWU51608.1]; ACHWXO_20185 (McA) [XWU49660.1]; ACHWXO_06315 (McA) [XWU51505.1]
CBM2 (1): ACHWXO_12755 [XWU48339.1]
CBM48+GH13 (2): ACHWXO_07665 (GlgB) [XWU51743.1]; ACHWXO_13405 (GlgX) [XWU48456.1]
CBM50 (1): ACHWXO_11825 [XWU52473.1]
CBM50+CBM50+CBM50 (1): ACHWXO_23940 [XWU50318.1]